Starch and sucrose metabolism in Lactobacillus murinus ERR2221126
Subsystem of AGORA2 Lactobacillus murinus ERR2221126, a genome-scale metabolic model of Lactobacillus murinus ERR2221126, version 2.01. It holds 19 reactions and 11 genes.
Reactions are grouped by the subsystem they have in other AGORA2 strains.

- cellobiose + H2O -> 2 D-glucose in the cytoplasm. 1,4-beta-D-Glucan glucohydrolase (EC 3.2.1.21), encoded by ERR2221126.contigs.RAST.CDS.124 or ERR2221126.contigs.RAST.CDS.277. MetaNetX MNXR6106.
- H2O + alpha-Methyl-D-glucoside <-> D-glucose + methanol in the cytoplasm. beta-glucosidase (methyl-alpha-D-glucoside) (EC 3.2.1.21), encoded by ERR2221126.contigs.RAST.CDS.277 or ERR2221126.contigs.RAST.CDS.124. MetaNetX MNXR94312.
- H2O + beta-Methylglucoside <-> D-glucose + methanol in the cytoplasm. beta-glucosidase (EC 3.2.1.21), encoded by ERR2221126.contigs.RAST.CDS.277 or ERR2221126.contigs.RAST.CDS.124. MetaNetX MNXR94313.
- Maltose + phosphate <-> beta D-Glucose 1-phosphate + D-glucose in the cytoplasm. Maltose phosphorylase (EC 2.4.1.8), encoded by ERR2221126.contigs.RAST.CDS.1802 and ERR2221126.contigs.RAST.CDS.1802. MetaNetX MNXR93724.
- phosphate + Trehalose <-> beta D-Glucose 1-phosphate + D-glucose in the cytoplasm. alpha,alpha-Trehalose:orthophosphate beta-D-glucosyltransferase (EC 2.4.1.64), encoded by ERR2221126.contigs.RAST.CDS.1802 and ERR2221126.contigs.RAST.CDS.1802. MetaNetX MNXR93767.
- Dextrin + 5 H2O -> 6 D-glucose in the cytoplasm. Maltodextrin glucosidase (dextrin) (EC 3.2.1.20), encoded by ERR2221126.contigs.RAST.CDS.934. MetaNetX MNXR94314.
- H2O + Sucrose 6-phosphate -> D-Fructose + D-Glucose 6-phosphate in the cytoplasm. beta-fructofuranosidase (EC 3.2.1.26), encoded by ERR2221126.contigs.RAST.CDS.533 or ERR2221126.contigs.RAST.CDS.925. MetaNetX MNXR82862.
- ADP alpha-D-glucoside(2-) -> ADP + Glycogen + H+ in the cytoplasm. glycogen synthase (ADPGlc) (EC 2.4.1.21), encoded by ERR2221126.contigs.RAST.CDS.681. MetaNetX MNXR80378.
- Glycogen + phosphate -> D-Glucose 1-phosphate in the cytoplasm. glycogen phosphorylase, encoded by ERR2221126.contigs.RAST.CDS.680. MetaNetX MNXR93939.
- H2O + Isomaltose, Brachiose -> 2 D-glucose in the cytoplasm. Isomaltose 6-alpha-D-glucanohydrolase (EC 3.2.1.10), encoded by ERR2221126.contigs.RAST.CDS.934. MetaNetX MNXR93734.
- H2O + Maltose 6-phosphate -> D-Glucose 6-phosphate + D-glucose in the cytoplasm. maltose-6-phosphate hydrolase (EC 3.2.1.122), encoded by ERR2221126.contigs.RAST.CDS.1774. MetaNetX MNXR93691.
- H2O + maltoheptaose -> D-glucose + Maltohexaose in the cytoplasm. Maltodextrin glucosidase (maltoheptaose) (EC 3.2.1.1), encoded by ERR2221126.contigs.RAST.CDS.934. MetaNetX MNXR94230.
- H2O + Maltohexaose -> D-glucose + maltopentaose in the cytoplasm. Maltodextrin glucosidase (maltohexaose) (EC 3.2.1.1), encoded by ERR2221126.contigs.RAST.CDS.934. MetaNetX MNXR94229.
- H2O + maltopentaose -> D-glucose + Maltotetraose in the cytoplasm. Maltodextrin glucosidase (maltopentaose) (EC 3.2.1.1), encoded by ERR2221126.contigs.RAST.CDS.934. MetaNetX MNXR93798.
- H2O + Maltotetraose -> D-glucose + maltotriose in the cytoplasm. Maltodextrin glucosidase (maltotetraose) (EC 3.2.1.1), encoded by ERR2221126.contigs.RAST.CDS.934. MetaNetX MNXR94228.
- H2O + maltotriose -> D-glucose + Maltose in the cytoplasm. Maltodextrin Glucosidase (Maltotriose) (EC 3.2.1.20), encoded by ERR2221126.contigs.RAST.CDS.934. MetaNetX MNXR101619.
- H2O + Maltose -> 2 D-glucose in the cytoplasm. Alpha-Glucosidase (EC 3.2.1.20), encoded by ERR2221126.contigs.RAST.CDS.934. KEGG R00028; MetaNetX MNXR101350.
- Acetyl-CoA + Maltose <-> Acetyl-maltose + CoA in the cytoplasm. maltose O-acetyltransferase (EC 2.3.1.79), encoded by ERR2221126.contigs.RAST.CDS.452. MetaNetX MNXR3392.
- H2O + alpha,alpha-Trehalose 6-phosphate -> D-Glucose 6-phosphate + D-glucose in the cytoplasm. trehalose-6-phosphate hydrolase (EC 3.2.1.93), encoded by ERR2221126.contigs.RAST.CDS.1436. MetaNetX MNXR93690.

Genes: ERR2221126.contigs.RAST.CDS.124, ERR2221126.contigs.RAST.CDS.277, ERR2221126.contigs.RAST.CDS.934, ERR2221126.contigs.RAST.CDS.533, ERR2221126.contigs.RAST.CDS.925, ERR2221126.contigs.RAST.CDS.680, ERR2221126.contigs.RAST.CDS.681, ERR2221126.contigs.RAST.CDS.1774, ERR2221126.contigs.RAST.CDS.452, ERR2221126.contigs.RAST.CDS.1802, ERR2221126.contigs.RAST.CDS.1436